L-proline degradation into L-glutamate in Palleronia aestuarii

Class: Amino-acid degradation. Proteins placed by automatic annotation (unreviewed entries).

Sub-pathway: L-glutamate from L-proline
Step 2 of 2: L-glutamate gamma-semialdehyde dehydrogenase (EC 1.2.1.88); proline dehydrogenase (EC 1.5.5.2). Genes: LX81_02240 (A0A2W7N7C0)
  L-glutamate 5-semialdehyde + NAD(+) + H2O = L-glutamate + NADH + 2 H(+) [RHEA:30235]
  L-proline + a quinone = (S)-1-pyrroline-5-carboxylate + a quinol + H(+) [RHEA:23784]
